Peroxisome - Zymoseptoria tritici
KEGG pathway ztr04146
Organism: Zymoseptoria tritici (Eukaryotes > Fungi > Ascomycetes > Dothideomycetes)
Genes are placed on KEGG's reference pathway by orthology. The organism may not use every step.
Class: Cellular Processes > Transport and catabolism

[Interactions and regulation (reference wiring, genes placed by orthology)]
  Key: -> activation, -| inhibition, => induced expression, =| repressed expression, --- binding, -+- dissociation, ..> indirect effect, -/- lost interaction, ... state change.
  MYCGRDRAFT_44538 [PEX1] is linked to MYCGRDRAFT_98537 [PEX6] (relation type not given)
  MYCGRDRAFT_73544 [PEX7] is linked to MYCGRDRAFT_98722 [PEX5] (relation type not given)
  MYCGRDRAFT_98722 [PEX5] is linked to MYCGRDRAFT_69313 [PEX14] (relation type not given)
  MYCGRDRAFT_72443 [PEX13] is linked to MYCGRDRAFT_69313 [PEX14] (relation type not given)

[Genes]
  MYCGRDRAFT_108219: hypothetical protein [K13335]
  MYCGRDRAFT_75098: hypothetical protein [K13336]
  MYCGRDRAFT_64297: hypothetical protein [K13337]
  MYCGRDRAFT_44538: hypothetical protein [K13338; EC 3.6.4.-]
  MYCGRDRAFT_98537: hypothetical protein [K13339; EC 3.6.4.-]
  MYCGRDRAFT_73544: hypothetical protein [K13341]
  MYCGRDRAFT_98722: hypothetical protein [K13342]
  MYCGRDRAFT_69313: hypothetical protein [K13343]
  MYCGRDRAFT_72443: hypothetical protein [K13344]
  MYCGRDRAFT_48243: hypothetical protein [K13345]
  MYCGRDRAFT_45644: hypothetical protein [K13346; EC 2.3.2.27]
  MYCGRDRAFT_98146: hypothetical protein [K06664; EC 2.3.2.27, 2.3.2.36]
  MYCGRDRAFT_104352: hypothetical protein [K13348]
  MYCGRDRAFT_17273: hypothetical protein [K13348]
  MYCGRDRAFT_41410: hypothetical protein [K13348]
  MYCGRDRAFT_37119: hypothetical protein [K13350]
  MYCGRDRAFT_66739: hypothetical protein [K13350]
  MYCGRDRAFT_41212: hypothetical protein [K13352]
  MYCGRDRAFT_90601: hypothetical protein [K13354]
  MYCGRDRAFT_100226: hypothetical protein [K12261; EC 4.1.2.63]
  MYCGRDRAFT_47050: hypothetical protein [K01796; EC 5.1.99.4]
  MYCGRDRAFT_65666: hypothetical protein [K00477; EC 1.14.11.18]
  MYCGRDRAFT_50735: hypothetical protein [K00232; EC 1.3.3.6]
  MYCGRDRAFT_40497: hypothetical protein [K00232; EC 1.3.3.6]
  MYCGRDRAFT_97115: hypothetical protein [K08764; EC 2.3.1.176]
  MYCGRDRAFT_98156: hypothetical protein [K08764; EC 2.3.1.176]
  TH2 (MYCGRDRAFT_70038): beta ketoadipyl CoA thiolase, TH2 [K07513; EC 2.3.1.16]
  TH3 (MYCGRDRAFT_76240): beta ketoadipyl CoA thiolase [K07513; EC 2.3.1.16]
  TH1 (MYCGRDRAFT_39163): beta ketoadipyl CoA thiolase, TH1 [K07513; EC 2.3.1.16]
  MYCGRDRAFT_69507: hypothetical protein [K13237; EC 1.3.1.124]
  MYCGRDRAFT_106870: hypothetical protein [K12663; EC 5.3.3.21]
  MYCGRDRAFT_190509: putative ABC transporter [K15628; EC 7.6.2.4]
  MYCGRDRAFT_106868: putative ABC transporter [K15628; EC 7.6.2.4]
  MYCGRDRAFT_86257: hypothetical protein [K01897; EC 6.2.1.3]
  MYCGRDRAFT_68560: hypothetical protein [K01897; EC 6.2.1.3]
  MYCGRDRAFT_96942: hypothetical protein [K13239; EC 5.3.3.8]
  MYCGRDRAFT_39608: hypothetical protein [K13239; EC 5.3.3.8]
  MYCGRDRAFT_48587: hypothetical protein [K13239; EC 5.3.3.8]
  MYCGRDRAFT_91959: hypothetical protein [K03426; EC 3.6.1.22]
  MYCGRDRAFT_74463: hypothetical protein [K03426; EC 3.6.1.22]
  MYCGRDRAFT_101446: carnitine O-acetyltransferase [K00624; EC 2.3.1.7]
  MYCGRDRAFT_76506: hypothetical protein [K00624; EC 2.3.1.7]
  ERG12 (MYCGRDRAFT_73816): ERG12, mevalonate kinase [K00869; EC 2.7.1.36]
  MYCGRDRAFT_106396: hypothetical protein [K00830; EC 2.6.1.44, 2.6.1.45, 2.6.1.51]
  MYCGRDRAFT_62699: hypothetical protein [K00273; EC 1.4.3.3]
  MYCGRDRAFT_108629: hypothetical protein [K00273; EC 1.4.3.3]
  IDP1 (MYCGRDRAFT_98270): NADP-dependent isocitrate dehydrogenase [K00031; EC 1.1.1.42]
  MYCGRDRAFT_43740: hypothetical protein [K00306; EC 1.5.3.1, 1.5.3.7]
  MYCGRDRAFT_107834: hypothetical protein [K00306; EC 1.5.3.1, 1.5.3.7]
  MYCGRDRAFT_111030: hypothetical protein [K00306; EC 1.5.3.1, 1.5.3.7]
  MYCGRDRAFT_88373: hypothetical protein [K01640; EC 4.1.3.4]
  MYCGRDRAFT_52842: hypothetical protein [K01640; EC 4.1.3.4]
  MYCGRDRAFT_107194: hypothetical protein [K11517; EC 1.1.3.15]
  MYCGRDRAFT_32337: hypothetical protein [K11517; EC 1.1.3.15]
  MYCGRDRAFT_85387: hypothetical protein [K03781; EC 1.11.1.6]
  MYCGRDRAFT_42149: catalase-like protein [K03781; EC 1.11.1.6]
  MYCGRDRAFT_98331: hypothetical protein [K03781; EC 1.11.1.6]
  MYCGRDRAFT_104975: hypothetical protein [K11187; EC 1.11.1.24]
  MYCGRDRAFT_51788: hypothetical protein [K04565; EC 1.15.1.1]
  MYCGRDRAFT_103593: superoxide dismutase [Cu-Zn] [K04565; EC 1.15.1.1]
  MYCGRDRAFT_69430: mitochondrial superoxide dismutase [Mn] [K04564; EC 1.15.1.1]
  MYCGRDRAFT_110040: hypothetical protein [K04564; EC 1.15.1.1]
  MYCGRDRAFT_101398: hypothetical protein [K08726; EC 3.3.2.10, 3.1.3.76]
  MYCGRDRAFT_74004: hypothetical protein [K08726; EC 3.3.2.10, 3.1.3.76]
  MYCGRDRAFT_45185: hypothetical protein [K08726; EC 3.3.2.10, 3.1.3.76]
  MYCGRDRAFT_69862: hypothetical protein [K08726; EC 3.3.2.10, 3.1.3.76]
  MYCGRDRAFT_67922: hypothetical protein [K08726; EC 3.3.2.10, 3.1.3.76]
  MYCGRDRAFT_53902: hypothetical protein [K00106; EC 1.17.1.4, 1.17.3.2]
